Organism: Dictyostelium discoideum

Inferred computationally, by protein orthology, from the curated human pathway; names of forms and residue numbers follow that pathway's proteins.

Steps, following the curated links (steps without a link are placed after those that make their inputs):

Step 1. ARFGAPs stimulate ARF GTPase activity at the Golgi membrane
Reaction: RAB1:GTP:GBF1:ARF:GTP:coatomer:p24 dimers:ARFGAPs:SEC22B:cargo [Golgi membrane] → GBF1 (DDB_G0290771)(1-1860) [cytosol] + ARF:GDP [cytosol] + RAB1:GTP:coatomer:p24 dimers:SEC22B:cargo [transport vesicle] + ARFGAP1,2,3 [cytosol]
Enzyme or catalyst: RAB1:GTP:GBF1:ARF:GTP:coatomer:p24 dimers:ARFGAPs:SEC22B:cargo [Golgi membrane], guanyl-nucleotide exchange factor activity (active unit: ARFs)
Where:
  RAB1:GTP:GBF1:ARF:GTP:coatomer:p24 dimers:ARFGAPs:SEC22B:cargo = complex of Ghost homologue of SEC22B, p24 dimers, Golgi-to-ER cargo, RAB1:GTP:GBF1:ARF:GTP:coatomer, ARFGAP1,2,3
  p24 dimers = any of TMED10 dimer, TMED2 dimer, TMED3 dimer, TMED7 dimer, TMED9 dimer
  TMED10 dimer = complex of 2 empD
  TMED2 dimer = complex of 2 empB(21-201)
  TMED3 dimer = complex of 2 Homologues of TMED3
  Homologues of TMED3 = any of empB(24-217), empA(24-217)
  TMED7 dimer = complex of 2 Homologues of TMED7
  Homologues of TMED7 = any of empB(35-224), empA(35-224)
  TMED9 dimer = complex of 2 empC
  Golgi-to-ER cargo = any of SURF4:p24 complex, kdelr
  SURF4:p24 complex = complex of TMED10 dimer, Ghost homologue of SURF4, TMED2 dimer, TMED9 dimer
  RAB1:GTP:GBF1:ARF:GTP:coatomer = complex of coatomer, RAB1:GTP:GBF1:ARF:GTP
  coatomer = complex of trimeric coatomer complex, tetrameric coatomer complex
  trimeric coatomer complex = complex of COPB2, COPA, COPE
  tetrameric coatomer complex = complex of copd, COPZ1,2, copb, copG(1-871)
  COPZ1,2 = any of copZb(1-210), Homologues of COPZ1
  Homologues of COPZ1 = any of copZb(1-177), copZa
  RAB1:GTP:GBF1:ARF:GTP = complex of RAB1:GTP:GBF1, ARF:GTP
  RAB1:GTP:GBF1 = complex of RAB1:GTP, GBF1 (DDB_G0290771)(1-1859)
  RAB1:GTP = complex of RAB1, GTP
  RAB1 = any of RAB1B, Homologues of RAB1A
  Homologues of RAB1A = any of RAB1A, RAB1A (rab1B), RAB1A (rabA), RAB1A (rabC), rsmM(2-205), RAB1A (rabU), RAB1A (rab1D), RAB1A (rabS), RAB1A (rabY), rab1E(2-205), RAB1A (rabF1-1), rabW(2-205)
  ARF:GTP = complex of ARFs, GTP
  ARFs = any of Homologues of ARF4, Homologues of ARF5, Homologues of ARF1, ARF1 (arfA)
  Homologues of ARF4 = any of ARF4 (arfA), arrF {N-myristoylglycine at 2}, arrH {N-myristoylglycine at 2}, arrA {N-myristoylglycine at 2}, arrK {N-myristoylglycine at 2}, arrJ {N-myristoylglycine at 2}, arrE {N-myristoylglycine at 2}, arrB {N-myristoylglycine at 2}
  ARF4 (arfA): with N-myristoylglycine at 2
  Homologues of ARF5 = any of ARF5 (arfA), ARF5 (arrF), ARF5 (arrH), ARF5 (arrA), ARF5 (arrK), ARF5 (arrJ), ARF5 (arrE), ARF5 (arrB)
  Homologues of ARF1 = any of ARF1 (arfA), ARF1 (arrF), ARF1 (arrH), ARF1 (arrA), ARF1 (arrK), ARF1 (arrJ), ARF1 (arrE), ARF1 (arrB)
  ARFGAP1,2,3 = any of Homologues of ARFGAP2, ARFGAP3 (DDB_G0281627)
  Homologues of ARFGAP2 = any of ARFGAP2 (DDB_G0292148), ARFGAP2 (DDB_G0281627)
  ARF:GDP = complex of ARFs, GDP
  RAB1:GTP:coatomer:p24 dimers:SEC22B:cargo = complex of RAB1:GTP, coatomer, Golgi-to-ER cargo, p24 dimers, Ghost homologue of SEC22B
References, PMID: 8253837, 20637885, 19631211

Step 2. RAB:GTP recruits GBF1 to the Golgi membrane
Reaction: GBF1 (DDB_G0290771)(1-1860) [cytosol] + RAB1:GTP [Golgi membrane] → RAB1:GTP:GBF1 [Golgi membrane]
References, PMID: 12047556, 15813748, 18524849, 16926190, 22013193, 17956946, 16633337, 17429068, 16030262
Next: step 3

Step 3. GBF1 recruits ARF:GDP to the Golgi
Reaction: ARF:GDP [cytosol] + RAB1:GTP:GBF1 [Golgi membrane] → RAB1:GTP:GBF1:ARF:GDP [Golgi membrane]
Where:
  RAB1:GTP:GBF1:ARF:GDP = complex of ARF:GDP, RAB1:GTP:GBF1
References, PMID: 20357002, 18524849, 22013193, 16633337, 17429068, 16030262
Next: step 4

Step 4. GBF1 stimulates nucleotide exchange on ARF
Reaction: RAB1:GTP:GBF1:ARF:GDP [Golgi membrane] + GTP [cytosol] → RAB1:GTP:GBF1:ARF:GTP [Golgi membrane] + GDP [cytosol]
Enzyme or catalyst: RAB1:GTP:GBF1:ARF:GDP [Golgi membrane], guanyl-nucleotide exchange factor activity (active unit: ARFs)
References, PMID: 15616190, 12047556, 15813748, 22013193, 17956946
Next: step 5

Step 5. Active ARF recruits coatomer to the Golgi
Reaction: coatomer [cytosol] + RAB1:GTP:GBF1:ARF:GTP [Golgi membrane] → RAB1:GTP:GBF1:ARF:GTP:coatomer [Golgi membrane]
References, PMID: 16940185, 1957170, 9114004, 8132710, 1898986, 8505331, 16926190, 9751720, 22304919, 21844168, 10921873, 17360540, 22013193, 10318838, 17451557, 1631136, 1680566

Step 6. COPI vesicle uncoating at the ER
Reaction: RAB1:GTP:coatomer:p24 dimers:SEC22B:cargo:NBAS:RINT1:ZW10:STX18:USE1L:BNIP1 [endoplasmic reticulum membrane] → SEC22B:STX18:USE1L:BNIP1 [endoplasmic reticulum membrane] + RAB1:GDP [cytosol] + p24 dimers [endoplasmic reticulum membrane] + Golgi-to-ER cargo [endoplasmic reticulum membrane] + coatomer [cytosol]
Where:
  RAB1:GTP:coatomer:p24 dimers:SEC22B:cargo:NBAS:RINT1:ZW10:STX18:USE1L:BNIP1 = complex of Ghost homologue of SEC22B, coatomer, RAB1:GTP, p24 dimers, Golgi-to-ER cargo, STX18:USE1L:BNIP1, NBAS:RINT1:ZW10
  STX18:USE1L:BNIP1 = complex of sec20, STX18 (DDB_G0281429), USE1 (DDB_G0286811)
  NBAS:RINT1:ZW10 = complex of RINT1 (DDB_G0270040), ZW10 (DDB_G0270150), NBAS (DDB_G0277997)
  SEC22B:STX18:USE1L:BNIP1 = complex of Ghost homologue of SEC22B, STX18:USE1L:BNIP1
  RAB1:GDP = complex of RAB1, GDP
References, PMID: 20005805, 19758564, 19151722, 23396477
Next: step 7

Step 7. NSF and SNAPs bind cis-SNARE at the ER membrane
Reaction: SEC22B:STX18:USE1L:BNIP1 [endoplasmic reticulum membrane] + NSF hexamer [cytosol] + 3 SNAPs [cytosol] → SEC22B:STX18:USE1:BNIP1L:3xSNAPs:NSF hexamer [endoplasmic reticulum membrane]
Where:
  NSF hexamer = complex of 6 NSF (nsfA)
  SNAPs = any of snpA, snpC
  SEC22B:STX18:USE1:BNIP1L:3xSNAPs:NSF hexamer = complex of Ghost homologue of SEC22B, NSF hexamer, STX18:USE1L:BNIP1, 3 SNAPs
References, PMID: 8620540, 16912714, 19164740, 8221884

Genes (45): DDB_G0270040, DDB_G0270150, DDB_G0277997, DDB_G0281429, DDB_G0281627, DDB_G0286811, DDB_G0290771, DDB_G0292148, arfA, arrA, arrB, arrE, arrF, arrH, arrJ, arrK, copG, copZa, copZb, copa, copb, copb2, copd, cope, empA, empB, empC, empD, kdelr, nsfA, rab1A, rab1B, rab1D, rab1E, rabA, rabC, rabF1-1, rabS, rabU, rabW, rabY, rsmM, sec20, snpA, snpC

These steps make up the pathway: COPI-dependent Golgi-to-ER retrograde traffic
Reactome R-DDI-6811434; GO: retrograde vesicle-mediated transport, Golgi to endoplasmic reticulum (GO:0006890)

Parent pathway: Golgi-to-ER retrograde transport

References, PMID: 23732476, 19854180, 9813082, 23378591, 8001155, 10469566, 25364732, 24119662, 23873287